# B4FVH4
Organism: Zea mays

Ligands in cell-cell communication lists:
- A0A317Y5S0: listed by PlantPhoneDB; from orthologs
- A0A317Y6F6: listed by PlantPhoneDB; from orthologs
- A0A3L6DUY6: listed by PlantPhoneDB; from orthologs
- A0A3L6E412: listed by PlantPhoneDB; from orthologs
- A0A3L6E4E9: listed by PlantPhoneDB; from orthologs
- B4FM74: listed by PlantPhoneDB; from orthologs
- B4FPR9: listed by PlantPhoneDB; from orthologs
- B6TE04: listed by PlantPhoneDB; from orthologs
- B6TWW2: listed by PlantPhoneDB; from orthologs
- B8A2D7: listed by PlantPhoneDB; from orthologs
- LOC100192818: listed by PlantPhoneDB; from orthologs
- LOC103632225: listed by PlantPhoneDB; from orthologs
- LOC103632226: listed by PlantPhoneDB; from orthologs
- LOC103632227: listed by PlantPhoneDB; from orthologs